Organism: Sporobacter termitidis DSM 10068. Proteins placed by automatic annotation (unreviewed entries).

Sub-pathway: chorismate from D-erythrose 4-phosphate and phosphoenolpyruvate
Step 2 of 7: 3-dehydroquinate synthase (EC 4.2.3.4). Genes: aroB (SAMN02745823_01536, A0A1M5X1U9)
  7-phospho-2-dehydro-3-deoxy-D-arabino-heptonate = 3-dehydroquinate + phosphate [RHEA:21968]
Step 3 of 7: 3-dehydroquinate dehydratase (EC 4.2.1.10). Genes: aroQ (SAMN02745823_01530, A0A1M5X3H8)
  3-dehydroquinate = 3-dehydroshikimate + H2O [RHEA:21096]
Step 5 of 7: shikimate kinase (EC 2.7.1.71). Genes: aroK (SAMN02745823_01531, A0A1M5X2Q1)
  shikimate + ATP = 3-phosphoshikimate + ADP + H(+) [RHEA:13121]
Step 6 of 7: 3-phosphoshikimate 1-carboxyvinyltransferase (EC 2.5.1.19). Genes: aroA (SAMN02745823_01535, A0A1M5X275)
  3-phosphoshikimate + phosphoenolpyruvate = 5-O-(1-carboxyvinyl)-3-phosphoshikimate + phosphate [RHEA:21256]
Step 7 of 7: chorismate synthase (EC 4.2.3.5). Genes: aroC (SAMN02745823_01534, A0A1M5X3P7)
  5-O-(1-carboxyvinyl)-3-phosphoshikimate = chorismate + phosphate [RHEA:21020]

Pathway: chorismate biosynthesis (metabolic intermediate biosynthesis) in Sporobacter termitidis DSM 10068.
